Pathway: Penicillin and cephalosporin biosynthesis - Cloacibacterium normanense
KEGG pathway cnr00311
Organism: Cloacibacterium normanense (Prokaryotes > Bacteria > Bacteroidota > Cloacibacterium)
Derived from the reference map by orthology, which does not show that the pathway is active here.
Only part of this genome's gene assignments is listed here.
Class: Metabolism > Biosynthesis of other secondary metabolites

Reactions:
Penicillin => Penicilloic acid. Penicillin + H2O <=> Penicilloic acid (R06363, EC 3.5.2.6). Catalysed by beta-lactamase class A: bla (EB819_03610), bla (EB819_07035).
